L-phenylalanine biosynthesis in Aspergillus puulaauensis

Class: Amino-acid biosynthesis. Proteins placed by automatic annotation (unreviewed entries).

Sub-pathway: phenylpyruvate from prephenate
Step 1 of 1: prephenate dehydratase (EC 4.2.1.51). Genes: PHA2 (APUU_70433S, A0A7R7XXV5)
  prephenate + H(+) = 3-phenylpyruvate + CO2 + H2O [RHEA:21648]
